L-isoleucine biosynthesis in Dietzia natronolimnaea

Class: Amino-acid biosynthesis. Proteins placed by automatic annotation (unreviewed entries).

Sub-pathway: 2-oxobutanoate from L-threonine
Step 1 of 1: threonine ammonia-lyase (EC 4.3.1.19). Genes: ilvA (CEY15_03430, A0A2A2WTM3)
  L-threonine = 2-oxobutanoate + NH4(+) [RHEA:22108]

Sub-pathway: L-isoleucine from 2-oxobutanoate
Step 1 of 4: acetolactate synthase (EC 2.2.1.6). Genes: CEY15_09720 (A0A2A2WPG1), CEY15_09725 (A0A2A2WPH4), CEY15_05690 (A0A2A2WS92)
  2 pyruvate + H(+) = (2S)-2-acetolactate + CO2 [RHEA:25249]
Step 2 of 4: ketol-acid reductoisomerase (NADP(+)) (EC 1.1.1.86); ketol-acid reductoisomerase [NAD(P)(+)] (EC 1.1.1.383). Genes: ilvC (CEY15_09715, A0A2A2WPC0)
  (2R)-2,3-dihydroxy-3-methylbutanoate + NADP(+) = (2S)-2-acetolactate + NADPH + H(+) [RHEA:22068]
  (2R,3R)-2,3-dihydroxy-3-methylpentanoate + NADP(+) = (S)-2-ethyl-2-hydroxy-3-oxobutanoate + NADPH + H(+) [RHEA:13493]
Step 3 of 4: dihydroxy-acid dehydratase (EC 4.2.1.9). Genes: ilvD (CEY15_09740, A0A2A2WQ24)
  (2R)-2,3-dihydroxy-3-methylbutanoate = 3-methyl-2-oxobutanoate + H2O [RHEA:24809]
  (2R,3R)-2,3-dihydroxy-3-methylpentanoate = (S)-3-methyl-2-oxopentanoate + H2O [RHEA:27694]
Step 3 of 4: dihydroxy-acid dehydratase (EC 4.2.1.9). Genes: ilvD (CEY15_16575, A0A2A2WL09)
  (2R,3R)-2,3-dihydroxy-3-methylpentanoate = (S)-3-methyl-2-oxopentanoate + H2O [RHEA:27694]
  (2R)-2,3-dihydroxy-3-methylbutanoate = 3-methyl-2-oxobutanoate + H2O [RHEA:24809]
Step 4 of 4: branched-chain-amino-acid transaminase (EC 2.6.1.42). Genes: CEY15_15120 (A0A2A2WLS6)
  L-isoleucine + 2-oxoglutarate = (S)-3-methyl-2-oxopentanoate + L-glutamate [RHEA:24801]
  L-leucine + 2-oxoglutarate = 4-methyl-2-oxopentanoate + L-glutamate [RHEA:18321]
  L-valine + 2-oxoglutarate = 3-methyl-2-oxobutanoate + L-glutamate [RHEA:24813]
Step 4 of 4: branched-chain-amino-acid transaminase (EC 2.6.1.42). Genes: CEY15_03765 (A0A2A2WT89)
  L-valine + 2-oxoglutarate = 3-methyl-2-oxobutanoate + L-glutamate [RHEA:24813]
  L-leucine + 2-oxoglutarate = 4-methyl-2-oxopentanoate + L-glutamate [RHEA:18321]
  L-isoleucine + 2-oxoglutarate = (S)-3-methyl-2-oxopentanoate + L-glutamate [RHEA:24801]
